S-adenosyl-L-methionine biosynthesis in Paracoccus gahaiensis

Class: Amino-acid biosynthesis. Proteins placed by automatic annotation (unreviewed entries).

Sub-pathway: S-adenosyl-L-methionine from L-methionine
Step 1 of 1: methionine adenosyltransferase (EC 2.5.1.6). Genes: metK (FA743_00080, A0A4U0REJ1)
  L-methionine + ATP + H2O = S-adenosyl-L-methionine + phosphate + diphosphate [RHEA:21080]
